One subsystem of 9823 (GEMsforTrophicLevels), a genome-scale metabolic model of Sus scrofa: 67 reactions and 14 genes.

reaction | equation | compartment | EC | gene rule | PMID
Carboxylic Acid:Coa Ligase (AMP-Forming) | AMP + butyryl-CoA + PPi <-> ATP + butyrate + CoA | cytosol | 6.2.1.2 | ACSM3 or LOC100510957 or ACSM5 or ACSM4 | -
Butyrate Coenzyme A Ligase | AMP + pentanoyl-CoA + PPi <-> ATP + CoA + valeric acid | cytosol | 6.2.1.2 | ACSM3 or LOC100510957 or ACSM5 or ACSM4 | -
Butyrate Coenzyme A Ligase | AMP + hexanoyl-CoA + PPi <-> ATP + CoA + hexanoic acid | cytosol | 6.2.1.2 | ACSM3 or LOC100510957 or ACSM5 or ACSM4 | -
Butyrate Coenzyme A Ligase | AMP + heptanoyl-CoA + PPi <-> ATP + CoA + heptylic acid | cytosol | 6.2.1.2 | ACSM3 or LOC100510957 or ACSM5 or ACSM4 | -
HMR_0174 | AMP + octanoyl-CoA + PPi <-> ATP + CoA + octanoic acid | cytosol | 6.2.1.2 | ACSM3 or LOC100510957 or ACSM5 or ACSM4 | -
Butyrate Coenzyme A Ligase | AMP + nonanoyl-CoA + PPi <-> ATP + CoA + nonanoic acid | cytosol | 6.2.1.2 | ACSM3 or LOC100510957 or ACSM5 or ACSM4 | -
Butyrate Coenzyme A Ligase | AMP + decanoyl-CoA + PPi <-> ATP + CoA + decanoic acid | cytosol | 6.2.1.2 | ACSM3 or LOC100510957 or ACSM5 or ACSM4 | -
Butyrate Coenzyme A Ligase | AMP + PPi + undecanoyl-CoA <-> ATP + CoA + undecylic acid | cytosol | 6.2.1.2 | ACSM3 or LOC100510957 or ACSM5 or ACSM4 | -
Long-Chain-Fatty-Acid Coenzyme A Ligase | AMP + lauroyl-CoA + PPi <-> ATP + CoA + lauric acid | cytosol | 6.2.1.3 | ACSBG1 or SLC27A2 or ACSL4 or ACSBG2 or MEIKIN or ACSL6 or ACSL1 or ACSL3 or ACSL5 | -
Long-Chain-Fatty-Acid Coenzyme A Ligase | AMP + PPi + tridecanoyl-CoA <-> ATP + CoA + tridecylic acid | cytosol | 6.2.1.3 | ACSBG1 or SLC27A2 or ACSL4 or ACSBG2 or MEIKIN or ACSL6 or ACSL1 or ACSL3 or ACSL5 | -
HMR_0196 | AMP + myristoyl-CoA + PPi <-> ATP + CoA + myristic acid | cytosol | 6.2.1.3 | ACSBG1 or SLC27A2 or ACSL4 or ACSBG2 or MEIKIN or ACSL6 or ACSL1 or ACSL3 or ACSL5 | -
Long-Chain-Fatty-Acid Coenzyme A Ligase | (9E)-tetradecenoic acid + ATP + CoA <-> (9E)-tetradecenoyl-CoA + AMP + PPi | cytosol | 6.2.1.3 | ACSBG1 or SLC27A2 or ACSL4 or ACSBG2 or MEIKIN or ACSL6 or ACSL1 or ACSL3 or ACSL5 | -
Long-Chain-Fatty-Acid Coenzyme A Ligase | (7Z)-tetradecenoic acid + ATP + CoA <-> (7Z)-tetradecenoyl-CoA + AMP + PPi | cytosol | 6.2.1.3 | ACSBG1 or SLC27A2 or ACSL4 or ACSBG2 or MEIKIN or ACSL6 or ACSL1 or ACSL3 or ACSL5 | -
Long-Chain-Fatty-Acid Coenzyme A Ligase | 5-tetradecenoyl-CoA + AMP + PPi <-> ATP + CoA + physeteric acid | cytosol | 6.2.1.3 | ACSBG1 or SLC27A2 or ACSL4 or ACSBG2 or MEIKIN or ACSL6 or ACSL1 or ACSL3 or ACSL5 | -
HMR_0213 | AMP + pentadecanoyl-CoA + PPi <-> ATP + CoA + pentadecylic acid | cytosol | 6.2.1.3 | ACSBG1 or SLC27A2 or ACSL4 or ACSBG2 or MEIKIN or ACSL6 or ACSL1 or ACSL3 or ACSL5 | -
HMR_0217 | AMP + palmitoyl-CoA + PPi <-> ATP + CoA + palmitate | cytosol | 6.2.1.3 | ACSBG1 or SLC27A2 or ACSL4 or ACSBG2 or MEIKIN or ACSL6 or ACSL1 or ACSL3 or ACSL5 | 8584017, 10548543, 17379924, 17681178
HMR_0226 | AMP + palmitoleoyl-CoA + PPi <-> ATP + CoA + palmitolate | cytosol | 6.2.1.3 | ACSBG1 or SLC27A2 or ACSL4 or ACSBG2 or MEIKIN or ACSL6 or ACSL1 or ACSL3 or ACSL5 | 8584017, 9784915, 10479480
Long-Chain-Fatty-Acid Coenzyme A Ligase | 7-hexadecenoyl-CoA + AMP + PPi <-> 7-palmitoleic acid + ATP + CoA | cytosol | 6.2.1.3 | ACSBG1 or SLC27A2 or ACSL4 or ACSBG2 or MEIKIN or ACSL6 or ACSL1 or ACSL3 or ACSL5 | -
HMR_0237 | AMP + heptadecanoyl-CoA + PPi <-> ATP + CoA + margaric acid | cytosol | 6.2.1.3 | ACSBG1 or SLC27A2 or ACSL4 or ACSBG2 or MEIKIN or ACSL6 or ACSL1 or ACSL3 or ACSL5 | -
Long-Chain-Fatty-Acid Coenzyme A Ligase | (10Z)-heptadecenoic acid + ATP + CoA <-> (10Z)-heptadecenoyl-CoA + AMP + PPi | cytosol | 6.2.1.3 | ACSBG1 or SLC27A2 or ACSL4 or ACSBG2 or MEIKIN or ACSL6 or ACSL1 or ACSL3 or ACSL5 | -
Long-Chain-Fatty-Acid Coenzyme A Ligase | 9-heptadecenoyl-CoA + AMP + PPi <-> 9-heptadecylenic acid + ATP + CoA | cytosol | 6.2.1.3 | ACSBG1 or SLC27A2 or ACSL4 or ACSBG2 or MEIKIN or ACSL6 or ACSL1 or ACSL3 or ACSL5 | -
HMR_0249 | AMP + PPi + stearoyl-CoA <-> ATP + CoA + stearate | cytosol | 6.2.1.3 | ACSBG1 or LOC100158115 or SLC27A2 or ACSL4 or ACSBG2 or MEIKIN or ACSL6 or ACSL1 or ACSL3 or ACSL5 | 8584017
Long-Chain-Fatty-Acid Coenzyme A Ligase | (13Z)-octadecenoic acid + ATP + CoA <-> (13Z)-octadecenoyl-CoA + AMP + PPi | cytosol | 6.2.1.3 | ACSBG1 or SLC27A2 or ACSL4 or ACSBG2 or MEIKIN or ACSL6 or ACSL1 or ACSL3 or ACSL5 | -
Long-Chain-Fatty-Acid Coenzyme A Ligase | (13Z)-octadecenoyl-CoA + AMP + PPi <-> (7Z)-octadecenoic acid + ATP + CoA | cytosol | 6.2.1.3 | ACSBG1 or SLC27A2 or ACSL4 or ACSBG2 or MEIKIN or ACSL6 or ACSL1 or ACSL3 or ACSL5 | -
HMR_0259 | AMP + cis-vaccenoyl-CoA + PPi <-> ATP + cis-vaccenic acid + CoA | cytosol | 6.2.1.3 | ACSBG1 or SLC27A2 or ACSL4 or ACSBG2 or MEIKIN or ACSL6 or ACSL1 or ACSL3 or ACSL5 | -
HMR_0263 | ATP + CoA + oleate -> AMP + oleoyl-CoA + PPi | cytosol | 6.2.1.3 | ACSBG1 or SLC27A2 or ACSL4 or ACSBG2 or MEIKIN or ACSL6 or ACSL1 or ACSL3 or ACSL5 | 8584017
Long-Chain-Fatty-Acid Coenzyme A Ligase | (9E)-octadecenoyl-CoA + AMP + PPi <-> ATP + CoA + elaidate | cytosol | 6.2.1.3 | ACSBG1 or SLC27A2 or ACSL4 or ACSBG2 or MEIKIN or ACSL6 or ACSL1 or ACSL3 or ACSL5 | -
HMR_0275 | (6Z,9Z)-octadecadienoic acid + ATP + CoA <-> (6Z,9Z)-octadecadienoyl-CoA + AMP + PPi | cytosol | 6.2.1.3 | ACSBG1 or SLC27A2 or ACSL4 or ACSBG2 or MEIKIN or ACSL6 or ACSL1 or ACSL3 or ACSL5 | -
Long-Chain-Fatty-Acid Coenzyme A Ligase | AMP + nonadecanoyl-CoA + PPi <-> ATP + CoA + nonadecylic acid | cytosol | 6.2.1.3 | ACSBG1 or SLC27A2 or ACSL4 or ACSBG2 or MEIKIN or ACSL6 or ACSL1 or ACSL3 or ACSL5 | -
HMR_0283 | AMP + eicosanoyl-CoA + PPi <-> ATP + CoA + eicosanoate | cytosol | 6.2.1.3 | ACSBG1 or SLC27A2 or ACSL4 or ACSBG2 or MEIKIN or ACSL6 or ACSL1 or ACSL3 or ACSL5 | -
Long-Chain-Fatty-Acid Coenzyme A Ligase | (13Z)-eicosenoic acid + ATP + CoA <-> (13Z)-eicosenoyl-CoA + AMP + PPi | cytosol | 6.2.1.3 | ACSBG1 or SLC27A2 or ACSL4 or ACSBG2 or MEIKIN or ACSL6 or ACSL1 or ACSL3 or ACSL5 | -
Long-Chain-Fatty-Acid Coenzyme A Ligase | (11Z)-eicosenoyl-CoA + AMP + PPi <-> ATP + cis-gondoic acid + CoA | cytosol | 6.2.1.3 | ACSBG1 or SLC27A2 or ACSL4 or ACSBG2 or MEIKIN or ACSL6 or ACSL1 or ACSL3 or ACSL5 | -
Long-Chain-Fatty-Acid Coenzyme A Ligase | 9-eicosenoic acid + ATP + CoA <-> 9-eicosenoyl-CoA + AMP + PPi | cytosol | 6.2.1.3 | ACSBG1 or SLC27A2 or ACSL4 or ACSBG2 or MEIKIN or ACSL6 or ACSL1 or ACSL3 or ACSL5 | -
Long-Chain-Fatty-Acid Coenzyme A Ligase | (8Z,11Z)-eicosadienoyl-CoA + AMP + PPi <-> 8,11-eicosadienoic acid + ATP + CoA | cytosol | 6.2.1.3 | ACSBG1 or SLC27A2 or ACSL4 or ACSBG2 or MEIKIN or ACSL6 or ACSL1 or ACSL3 or ACSL5 | -
Long-Chain-Fatty-Acid Coenzyme A Ligase | (5Z,8Z,11Z)-eicosatrienoyl-CoA + AMP + PPi <-> ATP + CoA + mead acid | cytosol | 6.2.1.3 | ACSBG1 or SLC27A2 or ACSL4 or ACSBG2 or MEIKIN or ACSL6 or ACSL1 or ACSL3 or ACSL5 | -
Long-Chain-Fatty-Acid Coenzyme A Ligase | AMP + heneicosanoyl-CoA + PPi <-> ATP + CoA + henicosanoic acid | cytosol | 6.2.1.3 | ACSBG1 or SLC27A2 or ACSL4 or ACSBG2 or MEIKIN or ACSL6 or ACSL1 or ACSL3 or ACSL5 | -
HMR_0313 | AMP + docosanoyl-CoA + PPi <-> ATP + behenic acid + CoA | cytosol | 6.2.1.3 | ACSBG1 or SLC27A2 or ACSL4 or ACSBG2 or MEIKIN or ACSL6 or ACSL1 or ACSL3 or ACSL5 | -
Long-Chain-Fatty-Acid Coenzyme A Ligase | (13Z)-docosenoyl-CoA + AMP + PPi <-> ATP + cis-erucic acid + CoA | cytosol | 6.2.1.3 | ACSBG1 or SLC27A2 or ACSL4 or ACSBG2 or MEIKIN or ACSL6 or ACSL1 or ACSL3 or ACSL5 | -
Long-Chain-Fatty-Acid Coenzyme A Ligase | (11Z)-docosenoyl-CoA + AMP + PPi <-> ATP + cis-cetoleic acid + CoA | cytosol | 6.2.1.3 | ACSBG1 or SLC27A2 or ACSL4 or ACSBG2 or MEIKIN or ACSL6 or ACSL1 or ACSL3 or ACSL5 | -
Long-Chain-Fatty-Acid Coenzyme A Ligase | AMP + PPi + tricosanoyl-CoA <-> ATP + CoA + tricosanoic acid | cytosol | 6.2.1.3 | ACSBG1 or SLC27A2 or ACSL4 or ACSBG2 or MEIKIN or ACSL6 or ACSL1 or ACSL3 or ACSL5 | -
HMR_0331 | AMP + PPi + tetracosanoyl-CoA <-> ATP + CoA + lignocerate | cytosol | 6.2.1.3 | ACSBG1 or SLC27A2 or ACSL4 or ACSBG2 or MEIKIN or ACSL6 or ACSL1 or ACSL3 or ACSL5 | -
HMR_0337 | (15Z)-tetracosenoyl-CoA + AMP + PPi <-> ATP + CoA + nervonic acid | cytosol | 6.2.1.3 | ACSBG1 or SLC27A2 or ACSL4 or ACSBG2 or MEIKIN or ACSL6 or ACSL1 or ACSL3 or ACSL5 | -
HMR_0341 | AMP + hexacosanoyl-CoA + PPi <-> ATP + cerotic acid + CoA | cytosol | 6.2.1.3 | ACSBG1 or SLC27A2 or ACSL4 or ACSBG2 or MEIKIN or ACSL6 or ACSL1 or ACSL3 or ACSL5 | -
Long-Chain-Fatty-Acid Coenzyme A Ligase | AMP + hexacosenoyl-CoA + PPi <-> ATP + CoA + ximenic acid | cytosol | 6.2.1.3 | ACSBG1 or SLC27A2 or ACSL4 or ACSBG2 or MEIKIN or ACSL6 or ACSL1 or ACSL3 or ACSL5 | -
HMR_0349 | AMP + linolenoyl-CoA + PPi <-> ATP + CoA + linolenate | cytosol | 6.2.1.3 | ACSBG1 or SLC27A2 or ACSL4 or ACSBG2 or MEIKIN or ACSL6 or ACSL1 or ACSL3 or ACSL5 | -
HMR_0353 | (6Z,9Z,12Z,15Z)-octadecatetraenoyl-CoA + AMP + PPi <-> ATP + CoA + stearidonic acid | cytosol | 6.2.1.3 | ACSBG1 or SLC27A2 or ACSL4 or ACSBG2 or MEIKIN or ACSL6 or ACSL1 or ACSL3 or ACSL5 | -
HMR_0357 | (8Z,11Z,14Z,17Z)-eicosatetraenoyl-CoA + AMP + PPi <-> ATP + CoA + omega-3-arachidonic acid | cytosol | 6.2.1.3 | ACSBG1 or SLC27A2 or ACSL4 or ACSBG2 or MEIKIN or ACSL6 or ACSL1 or ACSL3 or ACSL5 | -
HMR_0361 | (5Z,8Z,11Z,14Z,17Z)-eicosapentaenoyl-CoA + AMP + PPi <-> ATP + CoA + EPA | cytosol | 6.2.1.3 | ACSBG1 or SLC27A2 or ACSL4 or ACSBG2 or MEIKIN or ACSL6 or ACSL1 or ACSL3 or ACSL5 | 10479480, 9784915
HMR_0365 | (7Z,10Z,13Z,16Z,19Z)-docosapentaenoyl-CoA + AMP + PPi <-> ATP + CoA + DPA | cytosol | 6.2.1.3 | ACSBG1 or SLC27A2 or ACSL4 or ACSBG2 or MEIKIN or ACSL6 or ACSL1 or ACSL3 or ACSL5 | -
HMR_0369 | (9Z,12Z,15Z,18Z,21Z)-TPA + ATP + CoA <-> (9Z,12Z,15Z,18Z,21Z)-tetracosapentaenoyl-CoA + AMP + PPi | cytosol | 6.2.1.3 | ACSBG1 or SLC27A2 or ACSL4 or ACSBG2 or MEIKIN or ACSL6 or ACSL1 or ACSL3 or ACSL5 | -
HMR_0373 | (6Z,9Z,12Z,15Z,18Z,21Z)-THA + ATP + CoA <-> (6Z,9Z,12Z,15Z,18Z,21Z)-tetracosahexaenoyl-CoA + AMP + PPi | cytosol | 6.2.1.3 | ACSBG1 or SLC27A2 or ACSL4 or ACSBG2 or MEIKIN or ACSL6 or ACSL1 or ACSL3 or ACSL5 | 9784915
HMR_0377 | (4Z,7Z,10Z,13Z,16Z,19Z)-docosahexaenoyl-CoA + AMP + PPi <-> ATP + CoA + DHA | cytosol | 6.2.1.3 | ACSBG1 or SLC27A2 or ACSL4 or ACSBG2 or MEIKIN or ACSL6 or ACSL1 or ACSL3 or ACSL5 | -
Long-Chain-Fatty-Acid Coenzyme A Ligase | (11Z,14Z,17Z)-eicosatrienoic acid + ATP + CoA <-> (11Z,14Z,17Z)-eicosatrienoyl-CoA + AMP + PPi | cytosol | 6.2.1.3 | ACSBG1 or SLC27A2 or ACSL4 or ACSBG2 or MEIKIN or ACSL6 or ACSL1 or ACSL3 or ACSL5 | -
Long-Chain-Fatty-Acid Coenzyme A Ligase | 13,16,19-docosatrienoic acid + ATP + CoA <-> 13,16,19-docosatrienoyl-CoA + AMP + PPi | cytosol | 6.2.1.3 | ACSBG1 or SLC27A2 or ACSL4 or ACSBG2 or MEIKIN or ACSL6 or ACSL1 or ACSL3 or ACSL5 | -
Long-Chain-Fatty-Acid Coenzyme A Ligase | 10,13,16,19-docosatetraenoic acid + ATP + CoA <-> 10,13,16,19-docosatetraenoyl-CoA + AMP + PPi | cytosol | 6.2.1.3 | ACSBG1 or SLC27A2 or ACSL4 or ACSBG2 or MEIKIN or ACSL6 or ACSL1 or ACSL3 or ACSL5 | -
Long-Chain-Fatty-Acid Coenzyme A Ligase | 12,15,18,21-tetracosatetraenoic acid + ATP + CoA <-> 12,15,18,21-tetracosatetraenoyl-CoA + AMP + PPi | cytosol | 6.2.1.3 | ACSBG1 or SLC27A2 or ACSL4 or ACSBG2 or MEIKIN or ACSL6 or ACSL1 or ACSL3 or ACSL5 | -
HMR_0397 | AMP + linoleoyl-CoA + PPi <-> ATP + CoA + linoleate | cytosol | 6.2.1.3 | ACSBG1 or SLC27A2 or ACSL4 or ACSBG2 or MEIKIN or ACSL6 or ACSL1 or ACSL3 or ACSL5 | 8584017
HMR_0401 | AMP + gamma-linolenoyl-CoA + PPi <-> ATP + CoA + gamma-linolenate | cytosol | 6.2.1.3 | ACSBG1 or SLC27A2 or ACSL4 or ACSBG2 or MEIKIN or ACSL6 or ACSL1 or ACSL3 or ACSL5 | 8584017
HMR_0405 | AMP + dihomo-gamma-linolenoyl-CoA + PPi <-> ATP + CoA + dihomo-gamma-linolenate | cytosol | 6.2.1.3 | ACSBG1 or SLC27A2 or ACSL4 or ACSBG2 or MEIKIN or ACSL6 or ACSL1 or ACSL3 or ACSL5 | -
HMR_0409 | AMP + arachidonyl-CoA + PPi <-> arachidonate + ATP + CoA | cytosol | 6.2.1.3 | ACSBG1 or SLC27A2 or ACSL4 or ACSBG2 or MEIKIN or ACSL6 or ACSL1 or ACSL3 or ACSL5 | 8584017, 12525535, 11889465
HMR_0413 | (7Z,10Z,13Z,16Z)-docosatetraenoyl-CoA + AMP + PPi <-> adrenic acid + ATP + CoA | cytosol | 6.2.1.3 | ACSBG1 or SLC27A2 or ACSL4 or ACSBG2 or MEIKIN or ACSL6 or ACSL1 or ACSL3 or ACSL5 | -
HMR_0417 | (9Z,12Z,15Z,18Z)-TTA + ATP + CoA <-> (9Z,12Z,15Z,18Z)-tetracosatetraenoyl-CoA + AMP + PPi | cytosol | 6.2.1.3 | ACSBG1 or SLC27A2 or ACSL4 or ACSBG2 or MEIKIN or ACSL6 or ACSL1 or ACSL3 or ACSL5 | -
HMR_0421 | (6Z,9Z,12Z,15Z,18Z)-TPA + ATP + CoA <-> (6Z,9Z,12Z,15Z,18Z)-tetracosapentaenoyl-CoA + AMP + PPi | cytosol | 6.2.1.3 | ACSBG1 or SLC27A2 or ACSL4 or ACSBG2 or MEIKIN or ACSL6 or ACSL1 or ACSL3 or ACSL5 | 10479480, 9784915
HMR_0425 | (4Z,7Z,10Z,13Z,16Z)-DPA + ATP + CoA <-> (4Z,7Z,10Z,13Z,16Z)-docosapentaenoyl-CoA + AMP + PPi | cytosol | 6.2.1.3 | ACSBG1 or SLC27A2 or ACSL4 or ACSBG2 or MEIKIN or ACSL6 or ACSL1 or ACSL3 or ACSL5 | -
Long-Chain-Fatty-Acid Coenzyme A Ligase | (11Z,14Z)-eicosadienoic acid + ATP + CoA <-> (11Z,14Z)-eicosadienoyl-CoA + AMP + PPi | cytosol | 6.2.1.3 | ACSBG1 or SLC27A2 or ACSL4 or ACSBG2 or MEIKIN or ACSL6 or ACSL1 or ACSL3 or ACSL5 | -
Long-Chain-Fatty-Acid Coenzyme A Ligase | (13Z,16Z)-docosadienoic acid + ATP + CoA <-> (13Z,16Z)-docosadienoyl-CoA + AMP + PPi | cytosol | 6.2.1.3 | ACSBG1 or SLC27A2 or ACSL4 or ACSBG2 or MEIKIN or ACSL6 or ACSL1 or ACSL3 or ACSL5 | -
Long-Chain-Fatty-Acid Coenzyme A Ligase | 10,13,16-docosatrienoyl-CoA + AMP + PPi <-> 10,13,16-docosatriynoic acid + ATP + CoA | cytosol | 6.2.1.3 | ACSBG1 or SLC27A2 or ACSL4 or ACSBG2 or MEIKIN or ACSL6 or ACSL1 or ACSL3 or ACSL5 | -

Subsystem: Fatty acid activation (cytosolic)